One subsystem of EMBL GEMs Pseudomonas saudiphocaensis 20 BN, a genome-scale metabolic model of Pseudomonas saudiphocaensis 20 BN: 12 reactions and 10 genes.
The model file names no subsystems; reactions are grouped by the subsystem or pathway that their identifiers have in BiGG, VMH, KEGG or MetaCyc, so a group may be only a fragment of its pathway.

1. 4-(2-Aminoethyl)-1,2-benzenediol:oxygen oxidoreductase(deaminating)(flavin-containing), EC 1.4.99.4
   Dopamine + H2O + O2 → 3,4-Dihydroxyphenylacetaldehyde + Hydrogen peroxide + Ammonium  (periplasm)

2. Allantoinase, EC 3.5.2.5
   Allantoin + H2O → Allantoate + H+  (cytosol)
   Genes: WP_037023467.1

3. Cyanate aminohydrolase, EC 4.2.1.104
   Cyanate + 3 H+ + Bicarbonate → 2 CO2 + Ammonium  (cytosol)
   Genes: WP_037025904.1

4. GLYCL 2, EC 2.1.2.10
   CO2 + 5,10-Methylenetetrahydrofolate + NADH + Ammonium → Glycine + NAD+ + 5,6,7,8-Tetrahydrofolate  (cytosol)
   Genes: WP_037024204.1

5. Carboxylic acid dissociation
   CO2 + H2O ⇌ Carbonic acid  (cytosol)
   Genes: WP_037025226.1

6. Nitrate reductase (Ubiquinol-8)
   Ubiquinol-8 [cytosol] + Nitrate [periplasm] → Ubiquinone-8 [cytosol] + H2O [periplasm] + Nitrite [periplasm]
   Genes: WP_037022092.1 and WP_037022095.1 and WP_037022097.1

7. Nitrate reductase (Menaquinol-8) (periplasm), EC 1.7.99.4
   Menaquinol 8 [cytosol] + Nitrate [periplasm] → Menaquinone 8 [cytosol] + H2O [periplasm] + Nitrite [periplasm]
   Genes: WP_037022092.1 and WP_037022095.1 and WP_037022097.1

8. Nitric oxide dioxygenase, EC 1.14.12.17
   NADH + 2 Nitric oxide + 2 O2 → H+ + NAD+ + 2 Nitrate  (cytosol)
   Genes: WP_037023484.1

9. Nitrate reductase (Cytochrome c) periplasmic
   4 H+ [cytosol] + Nitrate [cytosol] + 2 Ferrocytochrome C [cytosol] → H2O [cytosol] + Nitrite [cytosol] + 2 H+ [periplasm] + 2 Ferricytochrome c [cytosol]

10. Nitric oxide dioxygenase, EC 1.14.12.17
   NADPH + 2 Nitric oxide + 2 O2 → H+ + NADP+ + 2 Nitrate  (cytosol)
   Genes: WP_037023484.1

11. Nitric Oxide reductase (cytochrome b) periplasmic
   Menaquinol 8 [cytosol] + 2 Nitric oxide [periplasm] → Menaquinone 8 [cytosol] + H2O [periplasm] + Nitrous oxide [periplasm]
   Genes: WP_037023738.1

12. Ureidoglycolate hydrolase, EC 3.5.3.19
   2 H+ + H2O + (-)-Ureidoglycolate → CO2 + Glyoxylate + 2 Ammonium  (cytosol)
   Genes: WP_037023469.1

Subsystem: Nitrogen metabolism